FAD biosynthesis in Paenibacillus xylanivorans

Class: Cofactor biosynthesis. Proteins placed by automatic annotation (unreviewed entries).

Sub-pathway: FAD from FMN
Step 1 of 1: FAD synthase (EC 2.7.7.2); riboflavin kinase (EC 2.7.1.26). Genes: AMS66_27765 (A0A0M9BL24)
  FMN + ATP + H(+) = FAD + diphosphate [RHEA:17237]
  riboflavin + ATP = FMN + ADP + H(+) [RHEA:14357]
